Lipopolysaccharide biosynthesis - Pseudomonas tremae
KEGG pathway ptre00540
Organism: Pseudomonas tremae (Prokaryotes > Bacteria > other Gammaproteobacteria > Pseudomonas)
Genes are placed on KEGG's reference pathway by orthology. The organism may not use every step.
Only part of this genome's gene assignments is listed here.
Class: Metabolism > Glycan biosynthesis and metabolism

## KDO2-lipid A biosynthesis, Raetz pathway, LpxL-LpxM type (module M00060, partly present)
1) UDP-N-acetyl-alpha-D-glucosamine => UDP-3-O-(3-hydroxytetradecanoyl)-N-acetylglucosamine. (3R)-3-Hydroxytetradecanoyl-[acyl-carrier protein] + UDP-N-acetyl-alpha-D-glucosamine <=> Acyl-carrier protein + UDP-3-O-(3-hydroxytetradecanoyl)-N-acetylglucosamine (R04567, EC 2.3.1.129). Catalysed by UDP-N-acetylglucosamine acyltransferase: lpxA (I9H09_06655).
2) UDP-3-O-(3-hydroxytetradecanoyl)-N-acetylglucosamine => UDP-3-O-(3-hydroxytetradecanoyl)-D-glucosamine. Reaction R04587.
3) UDP-3-O-(3-hydroxytetradecanoyl)-D-glucosamine => UDP-2,3-bis(3-hydroxytetradecanoyl)glucosamine. UDP-3-O-(3-hydroxytetradecanoyl)-D-glucosamine + (3R)-3-Hydroxytetradecanoyl-[acyl-carrier protein] <=> UDP-2,3-bis(3-hydroxytetradecanoyl)glucosamine + Acyl-carrier protein (R04550, EC 2.3.1.191). Catalysed by UDP-3-O-[3-hydroxymyristoyl] glucosamine N-acyltransferase: lpxD (I9H09_06645).
4) UDP-2,3-bis(3-hydroxytetradecanoyl)glucosamine => Lipid X. UDP-2,3-bis(3-hydroxytetradecanoyl)glucosamine + H2O <=> UMP + Lipid X (R04549, EC 3.6.1.54). Catalysed by UDP-2,3-diacylglucosamine hydrolase: lpxH (I9H09_09210).
5) UDP-2,3-bis(3-hydroxytetradecanoyl)glucosamine + Lipid X => Lipid A disaccharide. UDP-2,3-bis(3-hydroxytetradecanoyl)glucosamine + Lipid X <=> UDP + Lipid A disaccharide (R04606, EC 2.4.1.182). Catalysed by lipid-A-disaccharide synthase: lpxB (I9H09_06660).
6) Lipid A disaccharide => 2,3,2'3'-Tetrakis(3-hydroxytetradecanoyl)-D-glucosaminyl-1,6-beta-D-glucosamine 1,4'-bisphosphate. Reaction R04657.
7) 2,3,2'3'-Tetrakis(3-hydroxytetradecanoyl)-D-glucosaminyl-1,6-beta-D-glucosamine 1,4'-bisphosphate => 3-Deoxy-D-manno-octulosonyl-lipid IV(A). 2,3,2'3'-Tetrakis(3-hydroxytetradecanoyl)-D-glucosaminyl-1,6-beta-D-glucosamine 1,4'-bisphosphate + CMP-3-deoxy-D-manno-octulosonate <=> 3-Deoxy-D-manno-octulosonyl-lipid IV(A) + CMP (R04658, EC 2.4.99.12). Catalysed by 3-deoxy-D-manno-octulosonic-acid transferase: waaA (I9H09_21530).
8) 3-Deoxy-D-manno-octulosonyl-lipid IV(A) => KDO2-lipid IVA. 3-Deoxy-D-manno-octulosonyl-lipid IV(A) + CMP-3-deoxy-D-manno-octulosonate <=> KDO2-lipid IVA + CMP (R05074, EC 2.4.99.13). Catalysed by 3-deoxy-D-manno-octulosonic-acid transferase: waaA.
9) KDO2-lipid IVA => Lauroyl-KDO2-lipid IV(A). Reaction R05146.
10) Lauroyl-KDO2-lipid IV(A) => KDO2-lipid A. Reaction R05075.

## Further reactions
- Undecaprenyl phosphate alpha-L-Ara4N + 2,3,2'3'-Tetrakis(3-hydroxytetradecanoyl)-D-glucosaminyl-1,6-beta-D-glucosamine 1,4'-bisphosphate => Lipid IIA. Undecaprenyl phosphate alpha-L-Ara4N + 2,3,2'3'-Tetrakis(3-hydroxytetradecanoyl)-D-glucosaminyl-1,6-beta-D-glucosamine 1,4'-bisphosphate <=> Lipid IIA + di-trans,poly-cis-Undecaprenyl phosphate (R09773, EC 2.4.2.43). Catalysed by 4-amino-4-deoxy-L-arabinose transferase: arnT (I9H09_12550).
- Undecaprenyl phosphate alpha-L-Ara4N + Lipid IVB => Lipid IIB. Undecaprenyl phosphate alpha-L-Ara4N + Lipid IVB <=> Lipid IIB + di-trans,poly-cis-Undecaprenyl phosphate (R12207, EC 2.4.2.43). Catalysed by 4-amino-4-deoxy-L-arabinose transferase: arnT.
- Undecaprenyl phosphate alpha-L-Ara4N + KDO2-lipid A => alpha-Kdo-(2->4)-alpha-Kdo-(2->6)-[4-P-L-Ara4N]-lipid A. KDO2-lipid A + Undecaprenyl phosphate alpha-L-Ara4N <=> alpha-Kdo-(2->4)-alpha-Kdo-(2->6)-[4-P-L-Ara4N]-lipid A + di-trans,poly-cis-Undecaprenyl phosphate (R09781, EC 2.4.2.43). Catalysed by 4-amino-4-deoxy-L-arabinose transferase: arnT.
- 3-Deoxy-D-manno-octulosonyl-lipid IV(A) + CMP-3-deoxy-D-manno-octulosonate <=> Di[3-deoxy-D-manno-octulosonyl]-lipid IV(A) + CMP (R06285, EC 2.4.99.13). Catalysed by 3-deoxy-D-manno-octulosonic-acid transferase: waaA.

## Other genes on the map
- waaC (I9H09_21635): lipopolysaccharide heptosyltransferase I [K02841; EC 2.4.99.23]
- waaF (I9H09_21640): lipopolysaccharide heptosyltransferase II [K02843; EC 2.4.99.24]
- rfaP (I9H09_21625): lipopolysaccharide core heptose(I) kinase [K02848; EC 2.7.1.235]
